Organism: Legionella oakridgensis ATCC 33761 = DSM 21215. Proteins placed by automatic annotation (unreviewed entries).

Sub-pathway: L-serine from 3-phospho-D-glycerate
Step 2 of 3: phosphoserine transaminase (EC 2.6.1.52). Genes: serC (Loa_01795, W0BFF8)
  O-phospho-L-serine + 2-oxoglutarate = 3-phosphooxypyruvate + L-glutamate [RHEA:14329]
  4-(phosphooxy)-L-threonine + 2-oxoglutarate = (R)-3-hydroxy-2-oxo-4-phosphooxybutanoate + L-glutamate [RHEA:16573]

Pathway: L-serine biosynthesis (amino-acid biosynthesis) in Legionella oakridgensis ATCC 33761 = DSM 21215.
